Organism: Sphingobacterium paucimobilis HER1398. Proteins placed by automatic annotation (unreviewed entries).

Member: ribonucleoside-diphosphate reductase (EC 1.17.4.1). Genes: M472_07215 (U2HS14), M472_07220 (U2J6L3), M472_09280 (U2J8G8)
  a 2'-deoxyribonucleoside 5'-diphosphate + [thioredoxin]-disulfide + H2O = a ribonucleoside 5'-diphosphate + [thioredoxin]-dithiol [RHEA:23252]
Other members. Genes: M472_09285 (U2J1X4)

Pathway: DNA replication (genetic information processing) in Sphingobacterium paucimobilis HER1398.
